# IgSF CAM signaling - Indicator indicator (greater honeyguide)
KEGG pathway iin04517
Organism: Indicator indicator (greater honeyguide) (Eukaryotes > Animals > Birds > other Telluraves)
Projected from a reference pathway through KEGG orthologs, so not all of it need apply to this organism.
Only part of this genome's gene assignments is listed here.

Interactions and regulation (reference wiring, genes placed by orthology):
* Key: -> activation, -| inhibition, => induced expression, =| repressed expression, --- binding, -+- dissociation, ..> indirect effect, -/- lost interaction, ... state change.
* NRCAM --- NRCAM
* NRCAM -> PLXNA1/PLXNA2/PLXNA4; ANK3; EZR; KCNQ2
* ANK3 --- SPTBN1/SPTBN5/SPTAN1
* EZR --- ACTB/ACTG1/128972381 [ACTB_G1]
* PTK2 -> FYN/SRC
* FYN/SRC -> RHOA
* NFASC --- NRCAM
* CNTN1 --- NRCAM
* GLDN --- NRCAM
* NTN3/NTN1 --- UNC5B group (UNC5B, UNC5C, UNC5A, UNC5D)
* UNC5B group -> PTPN11/128977545 [PTPN11]
* SRC -> UNC5B group (phosphorylation)
* PTK2 -> UNC5B group (phosphorylation)
* PLCG1/PLCG2/128970439 [PLCG1] -> D-myo-Inositol 1,4,5-trisphosphate
* JAM2/JAM3 --- JAM2
* JAM2 -> the complex of PARD3 + PARD6G/PARD6B/PARD6A + PRKCI; TJP2
* ITGA4/ITGB1 --- JAM2
* JAM2/JAM3 --- JAM3
* JAM3 -> the complex of PARD3 + PARD6G/PARD6B/PARD6A + PRKCI; TJP2
* ITGB2 --- JAM3
* AFDN -> RAP1B
* RAPGEF6/RAPGEF2 -> RAP1B
* GLDN --- NFASC
* NFASC -> ANK3; EZR; SCN8A
* SLIT1/SLIT2 --- ROBO1
* ROBO1 -> ABL1
* ROBO1 -| AKT3/AKT1
* ABL1 -| CTNNB1 (phosphorylation)
* AKT3/AKT1 -| GSK3B (phosphorylation)
* GSK3B -| CTNNB1 (phosphorylation)
* ITGB3 --- JAM3
* IGSF5 --- IGSF5
* IGSF5 -> MAGI1
* MAGI1 -> RAP1B
* NRCAM --- NFASC
* the complex of CNTNAP1 + CNTN1 --- NFASC
* the complex of WASL + PAK6/PAK2/PAK3 -> ACTB/ACTG1/128972381 [ACTB_G1]
* RAPGEF6 -> RAP1B
* CNTN1 --- CNTN1
* CNTN1 -> FYN
* NFASC --- CNTN1
* NRCAM --- CNTN1
* PTPRZ1 --- CNTN1
* CNTNAP1 -> CNTN1
* SLIT2 --- ROBO1
* ROBO1 -> UNC5B group; CDC42; PXN; GIT1
* UNC5B group -| KDR
* GIT1 -| ARF6
* PXN -| ARF6
* CDC42 -> BAIAP2
* BAIAP2 -> ACTB/ACTG1/128972381 [ACTB_G1] (indirect effect)
* PTPRF --- PTPRF
* PTPRF -> the complex of CASKIN1/CASKIN2 + CASK; TRIO
* TRIO -> RHOA
* LRRC4C --- PTPRF
* NPHS2 -> TRPC6; ACTB/ACTG1/128972381 [ACTB_G1]
* MAGI1 -> ACTB/ACTG1/128972381 [ACTB_G1]
* WASL -> ARPC5 group (ARPC5, ARPC5L, ARPC4, ARPC1B, ARPC1A, ACTR3, ACTR3B, ACTR2, ARPC2, 128969387 [ARPC5]) (indirect effect)
* ARPC5 group -> ACTB/ACTG1/128972381 [ACTB_G1]
* RHOA -> PTK2; BCAR1; PXN; MYLK/MYLK3 (indirect effect)
* RHOA -> MSN/RDX/EZR; ACTN1
* ACTN1 --- ACTB/ACTG1/128972381 [ACTB_G1]
* MSN/RDX/EZR --- ACTB/ACTG1/128972381 [ACTB_G1]
* PRKCA/PRKCB -> MAPK14 group (MAPK14, MAPK13, MAPK12, MAPK11); MAPK8/MAPK9/MAPK10; MAPK1 (indirect effect)
* NECTIN3/NECTIN1 --- NECTIN1
* NECTIN1 -> AFDN
* AFDN -> SSX2IP; ACTN1; VCL; CDC42
* SSX2IP -> ACTB/ACTG1/128972381 [ACTB_G1]
* ACTN1 -> ACTB/ACTG1/128972381 [ACTB_G1]
* CDC42 -> IQGAP1 (indirect effect)
* RAP1B -> IQGAP1 (indirect effect)
* VCL -> ACTB/ACTG1/128972381 [ACTB_G1]
* SH2D1A -> FYN
* FYN -> PRKCQ; INPP5D (phosphorylation)
* NECTIN3/NECTIN1 --- NECTIN3
* NECTIN3 -> AFDN
* CADM3/NECTIN1 --- CADM3
* CADM3 -> CASK; MPP3/PALS2
* MPP3/PALS2 -> ACTB/ACTG1/128972381 [ACTB_G1] (indirect effect)
* CASK -> ACTB/ACTG1/128972381 [ACTB_G1] (indirect effect)
* FYN -> PLCG1/PLCG2/128970439 [PLCG1] (phosphorylation)
* PLCG1/PLCG2/128970439 [PLCG1] -> Calcium cation (indirect effect)
* PLCG1/PLCG2/128970439 [PLCG1] -> MAPK1 (indirect effect)
* GRB2 -> PIK3R3 group (PIK3R3, PIK3R2, PIK3R1, PIK3CB, PIK3CA, PIK3CD) (indirect effect)
* PIK3R3 group -> AKT3/AKT1 (indirect effect)
* AKT3/AKT1 -| FOXO1 (phosphorylation)
* GRB2 -> INPP5D
* INPP5D -| MAP2K1/MAP2K2; PIK3R3 group; TRAF6 (indirect effect)
* VAV3/VAV2 -> PLCG1/PLCG2/128970439 [PLCG1] (indirect effect)
* CD28 -> PIK3R3 group; GRB2
* PIK3R3 group -> PDPK1 (indirect effect)
* PDPK1 -> AKT3/AKT1 (indirect effect)

Genes:
* MYLK (128967339): myosin-light-chain kinase [K00907; EC 2.7.11.18]
* MYLK3 (128973434): myosin-light-chain kinase [K00907; EC 2.7.11.18]
* PIK3CB (128970641): phosphatidylinositol-4,5-bisphosphate 3-kinase catalytic subunit alpha/beta/delta [K00922; EC 2.7.1.153]
* PIK3CA (128970935): phosphatidylinositol-4,5-bisphosphate 3-kinase catalytic subunit alpha/beta/delta [K00922; EC 2.7.1.153]
* PIK3CD (128977418): phosphatidylinositol-4,5-bisphosphate 3-kinase catalytic subunit alpha/beta/delta [K00922; EC 2.7.1.153]
* 128970439: phosphatidylinositol phospholipase C, gamma-1 [K01116; EC 3.1.4.11]
* PLCG1 (128974977): phosphatidylinositol phospholipase C, gamma-1 [K01116; EC 3.1.4.11]
* CTNNB1 (128970032): catenin beta 1 [K02105]
* PIK3R3 (128969723): phosphoinositide-3-kinase regulatory subunit alpha/beta/delta [K02649]
* PIK3R2 (128978213): phosphoinositide-3-kinase regulatory subunit alpha/beta/delta [K02649]
* PIK3R1 (128979761): phosphoinositide-3-kinase regulatory subunit alpha/beta/delta [K02649]
* PRKCA (128976680): classical protein kinase C alpha type [K02677; EC 2.7.11.13]
* GSK3B (128981580): glycogen synthase kinase 3 beta [K03083; EC 2.7.11.26]
* INPP5D (128970586): phosphatidylinositol-3,4,5-trisphosphate 5-phosphatase 1 [K03084; EC 3.1.3.86]
* TRAF6 (128981536): TNF receptor-associated factor 6 [K03175; EC 2.3.2.27]
* FGA (128968484): fibrinogen alpha chain [K03903]
* FGB (128968430): fibrinogen beta chain [K03904]
* FGG (128968512): fibrinogen gamma chain [K03905]
* PARD3 (128973637): partitioning defective protein 3 [K04237]
* 128979116: Ras GTPase-activating protein 1 [K04352]
* RASA1 (128979844): Ras GTPase-activating protein 1 [K04352]
* FGFR1 (128978671): fibroblast growth factor receptor 1 [K04362; EC 2.7.10.1]
* GRB2 (128976447): growth factor receptor-bound protein 2 [K04364]
* MAP2K1 (128972032): mitogen-activated protein kinase kinase 1 [K04368; EC 2.7.12.2]
* MAP2K2 (128978293): mitogen-activated protein kinase kinase 2 [K04369; EC 2.7.12.2]
* MAPK1 (128975794): mitogen-activated protein kinase 1/3 [K04371; EC 2.7.11.24]
* CDC42 (128977446): cell division control protein 42 [K04393]
* PAK2 (128970911): p21-activated kinase 2 [K04410; EC 2.7.11.1]
* MAPK8 (128968118): mitogen-activated protein kinase 8/9/10 (c-Jun N-terminal kinase) [K04440; EC 2.7.11.24]
* MAPK9 (128973042): mitogen-activated protein kinase 8/9/10 (c-Jun N-terminal kinase) [K04440; EC 2.7.11.24]
* MAPK10 (128975485): mitogen-activated protein kinase 8/9/10 (c-Jun N-terminal kinase) [K04440; EC 2.7.11.24]
* MAPK14 (128978007): p38 MAP kinase [K04441; EC 2.7.11.24]
* MAPK13 (128978008): p38 MAP kinase [K04441; EC 2.7.11.24]
* MAPK12 (128980824): p38 MAP kinase [K04441; EC 2.7.11.24]
* MAPK11 (128981209): p38 MAP kinase [K04441; EC 2.7.11.24]
* AKT3 (128980721): RAC serine/threonine-protein kinase [K04456; EC 2.7.11.1]
* AKT1 (128981823): RAC serine/threonine-protein kinase [K04456; EC 2.7.11.1]
* RHOA (128971817): Ras homolog gene family, member A [K04513]
* IL1RAP (128970505): interleukin 1 receptor accessory protein [K04723]
* SCN8A (128978999): voltage-gated sodium channel type VIII alpha [K04840]
* 128981227: potassium voltage-gated channel Shaker-related subfamily A member 1 [K04874]
* KCNA2 (128978064): potassium voltage-gated channel Shaker-related subfamily A member 2 [K04875]
* KCNA4 (128973991): potassium voltage-gated channel Shaker-related subfamily A member 4 [K04877]
* 128981239: potassium voltage-gated channel Shaker-related subfamily A member 6 [K04879]
* KCNQ2 (128975298): potassium voltage-gated channel KQT-like subfamily member 2 [K04927]
* TRPC6 (128967163): transient receptor potential cation channel subfamily C member 6 [K04969]
* KDR (128968713): kinase insert domain protein receptor [K05098; EC 2.7.10.1]
* NTRK3 (128972393): neurotrophic tyrosine kinase, receptor type 3 [K05101; EC 2.7.10.1]
* BAIAP2 (128976674): BAI1-associated protein 2 [K05627]
* MAGI1 (128971743): atrophin-1 interacting protein 3 (BAI1-associated protein 1) [K05631]
* 128972381: actin beta/gamma 1 [K05692]
* ACTB (128974445): actin beta/gamma 1 [K05692]
* ACTG1 (128976555): actin beta/gamma 1 [K05692]
* PTPRF (128969249): receptor-type tyrosine-protein phosphatase F [K05695; EC 3.1.3.48]
* ACTN1 (128981483): actinin alpha 1/4 [K05699]
* VCL (128967822): vinculin [K05700]
* AFDN (128980663): afadin [K05702]
* FYN (128975982): tyrosine-protein kinase Fyn [K05703; EC 2.7.10.2]
* SRC (128975208): tyrosine-protein kinase Src [K05704; EC 2.7.10.2]
* ITGB1 (128973784): integrin beta 1 [K05719]
* PTK2 (128970461): focal adhesion kinase 1 [K05725; EC 2.7.10.2]
* BCAR1 (128973267): breast cancer anti-estrogen resistance 1 [K05726]
* CSK (128972105): C-terminal Src kinase [K05728; EC 2.7.10.4]
* VAV3 (128969237): guanine nucleotide exchange factor VAV [K05730]
* VAV2 (128976133): guanine nucleotide exchange factor VAV [K05730]
* PAK3 (128972658): p21-activated kinase 3 [K05733; EC 2.7.11.1]
* PAK6 (128973997): p21-activated kinase 6 [K05735; EC 2.7.11.1]
* GIT1 (128977089): G protein-coupled receptor kinase interactor 1 [K05737]
* ARPC5 (128969349): actin related protein 2/3 complex, subunit 5 [K05754]
* 128969387: actin related protein 2/3 complex, subunit 5 [K05754]
* ARPC5L (128976257): actin related protein 2/3 complex, subunit 5 [K05754]
* ARPC4 (128971920): actin related protein 2/3 complex, subunit 4 [K05755]
* ARPC1B (128974345): actin related protein 2/3 complex, subunit 1A/1B [K05757]
* ARPC1A (128974351): actin related protein 2/3 complex, subunit 1A/1B [K05757]
* ARPC2 (128967324): actin related protein 2/3 complex, subunit 2 [K05758]
* PXN (128975540): paxillin [K05760]
* RDX (128973146): radixin [K05762]
* MSN (128972591): moesin [K05763]
* LYN (128977156): tyrosine-protein kinase Lyn [K05854; EC 2.7.10.2]
* PLCG2 (128973293): phosphatidylinositol phospholipase C, gamma-2 [K05859; EC 3.1.4.11]
* PRKCI (128970483): atypical protein kinase C iota type [K06069; EC 2.7.11.13]
* NECTIN1 (128977985): poliovirus receptor-related protein 1 [K06081]
* SSX2IP (128969555): synovial sarcoma, X breakpoint 2 interacting protein [K06085]
* PARD6G (128967792): partitioning defective protein 6 [K06093]
* PARD6B (128975193): partitioning defective protein 6 [K06093]
* PARD6A (128979107): partitioning defective protein 6 [K06093]
* MPDZ (128979849): multiple PDZ domain protein [K06095]
* TJP2 (128979619): tight junction protein 2 [K06098]
* CASK (128972017): calcium/calmodulin-dependent serine protein kinase [K06103; EC 2.7.11.1]
* SPTAN1 (128976355): spectrin alpha, non-erythrocytic (fodrin) [K06114]
* SPTBN1 (128968824): spectrin beta, non-erythrocytic 1/4/5 [K06115]
* SPTBN5 (128981579): spectrin beta, non-erythrocytic 1/4/5 [K06115]
* PDPK1 (128974439): 3-phosphoinositide dependent protein kinase-1 [K06276; EC 2.7.11.1]
* ITGB2 (128966911): integrin beta 2 [K06464]
* CD28 (128967272): CD28 antigen [K06470]
* ITGA4 (128967012): integrin alpha 4 [K06483]
* NCAM2 (128976047): neural cell adhesion molecule [K06491]
* NCAM1 (128977868): neural cell adhesion molecule [K06491]
* ITGB3 (128978615): integrin beta 3 [K06493]
* NECTIN3 (128969973): poliovirus receptor-related protein 3 [K06592]
* ABL1 (128976156): abelson tyrosine-protein kinase 1 [K06619; EC 2.7.10.2]
* JAM2 (128971455): junctional adhesion molecule 2 [K06735]
* ROBO1 (128975592): roundabout, axon guidance receptor 1 [K06753]
* NRCAM (128980834): neuronal cell adhesion molecule [K06756]
* NFASC (128978010): neurofascin [K06757]
* CNTN1 (128981270): contactin 1 [K06759]
* CADM3 (128980071): cell adhesion molecule 3 [K06780]
* JAM3 (128977881): junctional adhesion molecule 3 [K06785]
* IGSF5 (128973853): junctional adhesion molecule 4 [K06786]
* PLXNA1 (128971788): plexin A [K06820]
* PLXNA2 (128978140): plexin A [K06820]
* PLXNA4 (128981214): plexin A [K06820]
* SLIT1 (128968260): slit 1 [K06838]
* SLIT2 (128974846): slit 2 [K06839]
* NTN3 (128974442): netrin 1 [K06843]
* NTN1 (128976695): netrin 1 [K06843]
* FOXO1 (128968034): forkhead box protein O1 [K07201]
* PTPN11 (128975864): tyrosine-protein phosphatase non-receptor type 11 [K07293; EC 3.1.3.48]
* 128977545: tyrosine-protein phosphatase non-receptor type 11 [K07293; EC 3.1.3.48]
* 128967661: tubulin beta [K07375]
* 128967670: tubulin beta [K07375]
* TUBB6 (128967778): tubulin beta [K07375]
* TUBB3 (128973243): tubulin beta [K07375]
* TUBB1 (128975288): tubulin beta [K07375]
* TUBB4B (128976205): tubulin beta [K07375]
* NLGN1 (128970485): neuroligin [K07378]
* NLGN3 (128972462): neuroligin [K07378]
* NLGN4X (128980769): neuroligin [K07378]
* CNTNAP1 (128978878): contactin associated protein 1 [K07379]
* UNC5B (128968318): netrin receptor unc-5 [K07521]
* UNC5C (128968397): netrin receptor unc-5 [K07521]
* UNC5A (128972916): netrin receptor unc-5 [K07521]
* UNC5D (128978638): netrin receptor unc-5 [K07521]
* LRRC4C (128981677): netrin-G1 ligand [K07523]
* RAP1B (128980957): Ras-related protein Rap-1B [K07836]
* ARF6 (128981314): ADP-ribosylation factor 6 [K07941]
* SH2D1A (128972664): SH2 domain-containing protein 1A [K07990]
* EZR (128980779): ezrin [K08007]
* RAPGEF2 (128968623): Rap guanine nucleotide exchange factor 2 [K08018]
* RAPGEF6 (128973016): Rap guanine nucleotide exchange factor 6 [K08020]
* PTPRZ1 (128981266): receptor-type tyrosine-protein phosphatase zeta [K08114; EC 3.1.3.48]
* TRIO (128967444): triple functional domain protein [K08810; EC 2.7.11.1]
* ANK3 (128968108): ankyrin-3 [K09259]
* MYH9 (128971172): myosin heavy chain 9/10/11/14 [K10352]
* MYH11 (128974415): myosin heavy chain 9/10/11/14 [K10352]
* MYH10 (128976455): myosin heavy chain 9/10/11/14 [K10352]
* MYL9 (128975181): myosin regulatory light chain 9 [K12755]
* ERC1 (128971231): ELKS/RAB6-interacting/CAST family member 1 [K16072]
* GLDN (128972296): gliomedin [K16364]
* IQGAP1 (128972335): Ras GTPase-activating-like protein IQGAP1 [K16848]
* ACTR2 (128968988): actin-related protein 2 [K17260]
* PRKCQ (128981231): novel protein kinase C theta type [K18052; EC 2.7.11.13]
* NPHS2 (128969437): podocin [K18268]
* ACTR3 (128967374): actin-related protein 3 [K18584]
* ACTR3B (128973640): actin-related protein 3 [K18584]
* PMP22 (128976575): peripheral myelin protein 22 [K19289]
* PRKCB (128974659): classical protein kinase C beta type [K19662; EC 2.7.11.13]
* MTSS1 (128970163): metastasis suppressor protein 1 [K20128]
* MTSS2 (128973367): metastasis suppressor protein 1 [K20128]
* GRIP2 (128971605): glutamate receptor-interacting protein [K20251]
* GRIP1 (128981236): glutamate receptor-interacting protein [K20251]
* CASKIN1 (128974435): CASK-interacting protein [K21952]
* CASKIN2 (128976692): CASK-interacting protein [K21952]
* WASL (128980974): neural Wiskott-Aldrich syndrome protein [K23612]
* MPP3 (128978811): MAGUK p55 subfamily member 3 [K24049]
* 128970223: myelin P2 protein [K24977]
* SLITRK1 (128970640): SLIT and NTRK-like protein 1 [K25832]
* SLITRK2 (128972571): SLIT and NTRK-like protein 2 [K25833]
* SLITRK3 (128970751): SLIT and NTRK-like protein 3 [K25834]
* SLITRK6 (128970820): SLIT and NTRK-like protein 6 [K25837]
* PALS2 (128969891): MAGUK p55 subfamily member 6 [K28619]
